MapMan bin: RNA biosynthesis > RNA polymerase II-dependent transcription > transcription initiation > TFIIh basal transcription factor complex > core module > component SSL1
Species: Arabidopsis thaliana
Database: MapMan bin assignment (PLAZA 5.0)
Identifier: 15.3.3.5.1.2
Parent bin: RNA biosynthesis > RNA polymerase II-dependent transcription > transcription initiation > TFIIh basal transcription factor complex > core module

Genes assigned to this bin (1):
- GTF2H2 (general transcription factor II H2)
